Iron-sulfur cluster biosynthesis in Rickettsia australis str. Cutlack

Class: Cofactor biosynthesis. Proteins placed by automatic annotation (unreviewed entries).

Member: cysteine desulfurase (EC 2.8.1.7). Genes: iscS (MC5_04005, H8K775)
  (sulfur carrier)-H + L-cysteine = (sulfur carrier)-SH + L-alanine [RHEA:43892]
